Regulon: LOC101512737 targets
Species: Cicer arietinum
Database: PlantRegMap
Product: protein NLP5
Method: promoter scan with the factor's binding motif, no further support

Genes with the motif in their promoter (962):
atpH, LOC101488240, LOC101488331, LOC101488344, LOC101488385, LOC101488390, LOC101488396, LOC101488432, LOC101488452, LOC101488544, LOC101488547, LOC101488619, LOC101488621, LOC101488625, LOC101488650, LOC101488667, LOC101488706, LOC101488709, LOC101488769, LOC101488772, LOC101488784, LOC101488803, LOC101488804, LOC101488854, LOC101488857,
LOC101488869, LOC101488880, LOC101488915, LOC101489043, LOC101489057, LOC101489080, LOC101489155, LOC101489223, LOC101489255, LOC101489260, LOC101489278, LOC101489302, LOC101489337, LOC101489358, LOC101489374, LOC101489379, LOC101489457, LOC101489548, LOC101489628, LOC101489667, LOC101489725, LOC101489748, LOC101489775, LOC101489822, LOC101489884,
LOC101489937, LOC101489958, LOC101490010, LOC101490014, LOC101490039, LOC101490050, LOC101490052, LOC101490055, LOC101490071, LOC101490149, LOC101490240, LOC101490258, LOC101490261, LOC101490270, LOC101490278, LOC101490279, LOC101490291, LOC101490314, LOC101490330, LOC101490365, LOC101490385, LOC101490400, LOC101490543, LOC101490565, LOC101490734,
LOC101490766, LOC101490833, LOC101490840, LOC101490973, LOC101491076, LOC101491269, LOC101491300, LOC101491304, LOC101491353, LOC101491414, LOC101491423, LOC101491440, LOC101491471, LOC101491498, LOC101491518, LOC101491530, LOC101491532, LOC101491556, LOC101491568, LOC101491600, LOC101491645, LOC101491670, LOC101491671, LOC101491676, LOC101491685,
LOC101491783, LOC101491784, LOC101491818, LOC101491862, LOC101492082, LOC101492128, LOC101492207, LOC101492256, LOC101492264, LOC101492287, LOC101492350, LOC101492353, LOC101492362, LOC101492375, LOC101492411, LOC101492434, LOC101492443, LOC101492455, LOC101492457, LOC101492489, LOC101492506, LOC101492539, LOC101492545, LOC101492604, LOC101492666,
LOC101492670, LOC101492696, LOC101492774, LOC101492789, LOC101492864, LOC101492880, LOC101492894, LOC101492963, LOC101493001, LOC101493011, LOC101493028, LOC101493090, LOC101493093, LOC101493105, LOC101493151, LOC101493197, LOC101493203, LOC101493228, LOC101493298, LOC101493322, LOC101493357, LOC101493374, LOC101493412, LOC101493422, LOC101493423,
LOC101493436, LOC101493437, LOC101493440, LOC101493534, LOC101493565, LOC101493576, LOC101493642, LOC101493679, LOC101493696, LOC101493707, LOC101493764, LOC101493782, LOC101493794, LOC101493817, LOC101493823, LOC101493841, LOC101493849, LOC101493889, LOC101493915, LOC101494016, LOC101494076, LOC101494158, LOC101494182, LOC101494186, LOC101494217,
LOC101494225, LOC101494249, LOC101494313, LOC101494511, LOC101494515, LOC101494620, LOC101494694, LOC101494709, LOC101494721, LOC101494761, LOC101494818, LOC101494908, LOC101494914, LOC101494919, LOC101494929, LOC101494946, LOC101494947, LOC101494964, LOC101494965, LOC101495005, LOC101495018, LOC101495028, LOC101495102, LOC101495113, LOC101495134,
LOC101495211, LOC101495215, LOC101495383, LOC101495406, LOC101495415, LOC101495457, LOC101495471, LOC101495541, LOC101495551, LOC101495576, LOC101495630, LOC101495641, LOC101495645, LOC101495728, LOC101495773, LOC101495811, LOC101495891, LOC101495927, LOC101495932, LOC101495965, LOC101495974, LOC101496070, LOC101496089, LOC101496137, LOC101496143,
LOC101496156, LOC101496181, LOC101496218, LOC101496233, LOC101496252, LOC101496296, LOC101496316, LOC101496323, LOC101496363, LOC101496388, LOC101496407, LOC101496455, LOC101496476, LOC101496508, LOC101496511, LOC101496512, LOC101496561, LOC101496580, LOC101496607, LOC101496645, LOC101496652, LOC101496673, LOC101496677, LOC101496719, LOC101496846,
LOC101496864, LOC101496914, LOC101496922, LOC101496938, LOC101496960, LOC101496966, LOC101496977, LOC101496980, LOC101497034, LOC101497050, LOC101497142, LOC101497153, LOC101497155, LOC101497184, LOC101497185, LOC101497199, LOC101497208, LOC101497217, LOC101497276, LOC101497281, LOC101497318, LOC101497388, LOC101497405, LOC101497420, LOC101497422,
LOC101497526, LOC101497588, LOC101497611, LOC101497644, LOC101497655, LOC101497691, LOC101497713, LOC101497734, LOC101497777, LOC101497797, LOC101497947, LOC101497967, LOC101497985, LOC101498117, LOC101498121, LOC101498141, LOC101498199, LOC101498303, LOC101498370, LOC101498417, LOC101498449, LOC101498481, LOC101498556, LOC101498566, LOC101498571,
LOC101498587, LOC101498602, LOC101498623, LOC101498638, LOC101498643, LOC101498657, LOC101498740, LOC101498780, LOC101498833, LOC101498847, LOC101498897, LOC101498989, LOC101499095, LOC101499098, LOC101499111, LOC101499130, LOC101499154, LOC101499160, LOC101499162, LOC101499241, LOC101499247, LOC101499264, LOC101499271, LOC101499330, LOC101499458,
LOC101499459, LOC101499486, LOC101499490, LOC101499505, LOC101499515, LOC101499523, LOC101499698, LOC101499703, LOC101499753, LOC101499780, LOC101499869, LOC101499890, LOC101499917, LOC101499950, LOC101499985, LOC101500013, LOC101500020, LOC101500063, LOC101500067, LOC101500121, LOC101500125, LOC101500198, LOC101500205, LOC101500209, LOC101500216,
LOC101500221, LOC101500258, LOC101500298, LOC101500368, LOC101500408, LOC101500419, LOC101500472, LOC101500615, LOC101500689, LOC101500692, LOC101500738, LOC101500745, LOC101500785, LOC101500789, LOC101500859, LOC101500872, LOC101500928, LOC101500994, LOC101501028, LOC101501031, LOC101501129, LOC101501136, LOC101501138, LOC101501157, LOC101501167,
LOC101501196, LOC101501249, LOC101501345, LOC101501369, LOC101501459, LOC101501523, LOC101501540, LOC101501556, LOC101501684, LOC101501714, LOC101501744, LOC101501746, LOC101501757, LOC101501829, LOC101501832, LOC101501849, LOC101501925, LOC101501999, LOC101502002, LOC101502006, LOC101502021, LOC101502061, LOC101502065, LOC101502094, LOC101502101,
LOC101502195, LOC101502220, LOC101502310, LOC101502350, LOC101502354, LOC101502443, LOC101502525, LOC101502540, LOC101502544, LOC101502574, LOC101502598, LOC101502627, LOC101502745, LOC101502856, LOC101502888, LOC101502916, LOC101502938, LOC101502952, LOC101502953, LOC101503004, LOC101503008, LOC101503071, LOC101503072, LOC101503137, LOC101503153,
LOC101503178, LOC101503197, LOC101503206, LOC101503260, LOC101503261, LOC101503310, LOC101503321, LOC101503363, LOC101503369, LOC101503424, LOC101503480, LOC101503483, LOC101503518, LOC101503603, LOC101503618, LOC101503673, LOC101503675, LOC101503727, LOC101503736, LOC101503793, LOC101503805, LOC101503849, LOC101503871, LOC101503872, LOC101503876,
LOC101503938, LOC101503971, LOC101503998, LOC101504002, LOC101504057, LOC101504155, LOC101504226, LOC101504262, LOC101504267, LOC101504359, LOC101504401, LOC101504448, LOC101504461, LOC101504548, LOC101504556, LOC101504559, LOC101504588, LOC101504589, LOC101504705, LOC101504748, LOC101504780, LOC101504785, LOC101504801, LOC101504849, LOC101504881,
LOC101504931, LOC101504943, LOC101504993, LOC101505018, LOC101505086, LOC101505158, LOC101505186, LOC101505217, LOC101505232, LOC101505244, LOC101505256, LOC101505275, LOC101505354, LOC101505372, LOC101505379, LOC101505401, LOC101505459, LOC101505494, LOC101505512, LOC101505540, LOC101505590, LOC101505593, LOC101505607, LOC101505619, LOC101505648,
LOC101505650, LOC101505657, LOC101505670, LOC101505699, LOC101505840, LOC101505900, LOC101505936, LOC101505942, LOC101505974, LOC101506005, LOC101506068, LOC101506113, LOC101506125, LOC101506149, LOC101506202, LOC101506268, LOC101506323, LOC101506434, LOC101506474, LOC101506487, LOC101506525, LOC101506589, LOC101506607, LOC101506609, LOC101506628,
LOC101506657, LOC101506689, LOC101506733, LOC101506794, LOC101506855, LOC101506856, LOC101506870, LOC101506881, LOC101506901, LOC101506957, LOC101506985, LOC101507090, LOC101507105, LOC101507110, LOC101507179, LOC101507188, LOC101507198, LOC101507228, LOC101507264, LOC101507277, LOC101507278, LOC101507350, LOC101507483, LOC101507523, LOC101507526,
LOC101507536, LOC101507555, LOC101507577, LOC101507613, LOC101507650, LOC101507663, LOC101507668, LOC101507691, LOC101507718, LOC101507745, LOC101507781, LOC101507793, LOC101507827, LOC101507909, LOC101507921, LOC101507928, LOC101507936, LOC101507970, LOC101507992, LOC101508005, LOC101508046, LOC101508057, LOC101508122, LOC101508151, LOC101508173,
LOC101508180, LOC101508197, LOC101508201, LOC101508214, LOC101508241, LOC101508308, LOC101508314, LOC101508377, LOC101508389, LOC101508390, LOC101508396, LOC101508447, LOC101508513, LOC101508524, LOC101508543, LOC101508566, LOC101508657, LOC101508663, LOC101508667, LOC101508766, LOC101508792, LOC101508838, LOC101508888, LOC101508909, LOC101508968,
LOC101508975, LOC101509021, LOC101509081, LOC101509083, LOC101509086, LOC101509095, LOC101509121, LOC101509128, LOC101509267, LOC101509279, LOC101509298, LOC101509328, LOC101509345, LOC101509374, LOC101509376, LOC101509415, LOC101509416, LOC101509420, LOC101509426, LOC101509437, LOC101509441, LOC101509495, LOC101509514, LOC101509557, LOC101509584,
LOC101509618, LOC101509666, LOC101509668, LOC101509683, LOC101509814, LOC101509817, LOC101509876, LOC101509889, LOC101509908, LOC101509909, LOC101509942, LOC101509956, LOC101509975, LOC101509987, LOC101510035, LOC101510117, LOC101510150, LOC101510237, LOC101510243, LOC101510256, LOC101510274, LOC101510283, LOC101510341, LOC101510351, LOC101510355,
LOC101510361, LOC101510381, LOC101510385, LOC101510387, LOC101510426, LOC101510475, LOC101510480, LOC101510486, LOC101510537, LOC101510546, LOC101510555, LOC101510641, LOC101510643, LOC101510684, LOC101510719, LOC101510769, LOC101510780, LOC101510843, LOC101510873, LOC101510901, LOC101510923, LOC101510938, LOC101510960, LOC101510977, LOC101511023,
LOC101511044, LOC101511057, LOC101511080, LOC101511101, LOC101511110, LOC101511114, LOC101511132, LOC101511180, LOC101511184, LOC101511206, LOC101511221, LOC101511319, LOC101511338, LOC101511352, LOC101511370, LOC101511430, LOC101511436, LOC101511437, LOC101511450, LOC101511479, LOC101511590, LOC101511610, LOC101511646, LOC101511682, LOC101511714,
LOC101511747, LOC101511763, LOC101511796, LOC101511819, LOC101511827, LOC101511830, LOC101511886, LOC101511899, LOC101511910, LOC101511916, LOC101512073, LOC101512082, LOC101512092, LOC101512101, LOC101512148, LOC101512324, LOC101512329, LOC101512355, LOC101512376, LOC101512382, LOC101512433, LOC101512466, LOC101512484, LOC101512534, LOC101512546,
LOC101512575, LOC101512593, LOC101512607, LOC101512612, LOC101512634, LOC101512645, LOC101512654, LOC101512687, LOC101512690, LOC101512731, LOC101512767, LOC101512850, LOC101512856, LOC101512909, LOC101513055, LOC101513082, LOC101513084, LOC101513087, LOC101513116, LOC101513117, LOC101513126, LOC101513131, LOC101513163, LOC101513206, LOC101513215,
LOC101513245, LOC101513279, LOC101513322, LOC101513341, LOC101513378, LOC101513454, LOC101513498, LOC101513520, LOC101513546, LOC101513578, LOC101513681, LOC101513710, LOC101513711, LOC101513712, LOC101513737, LOC101513768, LOC101513771, LOC101513786, LOC101513812, LOC101513836, LOC101513910, LOC101513941, LOC101513947, LOC101513949, LOC101513976,
LOC101513982, LOC101514014, LOC101514076, LOC101514078, LOC101514149, LOC101514169, LOC101514184, LOC101514205, LOC101514222, LOC101514236, LOC101514250, LOC101514259, LOC101514384, LOC101514448, LOC101514453, LOC101514521, LOC101514536, LOC101514547, LOC101514550, LOC101514602, LOC101514696, LOC101514722, LOC101514768, LOC101514769, LOC101514836,
LOC101514882, LOC101514915, LOC101514952, LOC101515002, LOC101515058, LOC101515090, LOC101515137, LOC101515142, LOC101515146, LOC101515180, LOC101515200, LOC101515234, LOC101515276, LOC101515277, LOC101515295, LOC101515299, LOC101515381, LOC101515410, LOC101515426, LOC101515479, LOC101515504, LOC101515547, LOC101515601, LOC101515621, LOC101515633,
LOC101515636, LOC101515637, LOC101515676, LOC101515713, LOC101515750, LOC101515755, LOC101515756, LOC101515766, LOC101515783, LOC101515791, LOC105851064, LOC105851084, LOC105851085, LOC105851111, LOC105851120, LOC105851136, LOC105851161, LOC105851195, LOC105851196, LOC105851203, LOC105851209, LOC105851223, LOC105851228, LOC105851231, LOC105851235,
LOC105851251, LOC105851255, LOC105851269, LOC105851279, LOC105851300, LOC105851342, LOC105851343, LOC105851361, LOC105851368, LOC105851382, LOC105851401, LOC105851402, LOC105851408, LOC105851421, LOC105851486, LOC105851521, LOC105851523, LOC105851567, LOC105851594, LOC105851602, LOC105851617, LOC105851656, LOC105851668, LOC105851680, LOC105851686,
LOC105851704, LOC105851713, LOC105851715, LOC105851752, LOC105851755, LOC105851775, LOC105851787, LOC105851842, LOC105851893, LOC105851904, LOC105851915, LOC105851917, LOC105851920, LOC105851938, LOC105851950, LOC105851952, LOC105851958, LOC105851974, LOC105852017, LOC105852024, LOC105852028, LOC105852030, LOC105852031, LOC105852046, LOC105852056,
LOC105852073, LOC105852095, LOC105852099, LOC105852100, LOC105852225, LOC105852262, LOC105852309, LOC105852341, LOC105852354, LOC105852411, LOC105852453, LOC105852501, LOC105852511, LOC105852516, LOC105852536, LOC105852560, LOC105852577, LOC105852594, LOC105852607, LOC105852629, LOC105852649, LOC105852709, LOC105852716, LOC105852719, LOC105852752,
LOC105852761, LOC105852762, LOC105852826, LOC105852829, LOC105852884, LOC105852929, LOC105852950, LOC105852952, LOC105852963, LOC105852964, LOC105852980, LOC105852993, LOC105853005, LOC105853010, LOC105853016, LOC105853017, LOC105853025, LOC105853037, LOC105853057, LOC105853058, LOC105853079, LOC105853094, LOC105853101, LOC105853109, LOC105853133,
NHX1, PAD1, TRNAF-GAA, TRNAG-UCC, TRNAI-AAU, TRNAL-AAG, TRNAN-GUU, TRNAQ-UUG, TRNAW-CCA, TRNAY-GUA, UGT71S1, UGT73F5
